Organism: Setaria italica
Source: MapMan bin assignment (PLAZA 5.0)

Component (1):
Seita.3G213500

Component MCM9 (1):
Seita.4G088700

MapMan bin: Cell cycle organisation > DNA replication > initiation > MCM8-9 auxiliary complex
Identifier: 13.2.2.2
Parent bin: Cell cycle organisation > DNA replication > initiation
Child terms with annotated genes: Cell cycle organisation > DNA replication > initiation > MCM8-9 auxiliary complex > component MCM8 (1); Cell cycle organisation > DNA replication > initiation > MCM8-9 auxiliary complex > component MCM9 (1)
